Clusters of the STRING functional association network
Organism: Gossypium raimondii
Each line gives the genes, then the name.

A0A0D2N103, A0A0D2NBU8, A0A0D2QI30, A0A0D2QVX0, A0A0D2R0G1, A0A0D2REX5, A0A0D2RFG9, A0A0D2S711, A0A0D2SG54, A0A0D2TME6, A0A0D2TTQ1, A0A0D2U914, A0A0D2UPT1, A0A0D2VJ13 -> Mixed, incl. Protein PHYTOCHROME KINASE SUBSTRATE, and OST-HTH Associated domain
A0A0D2NBU8, A0A0D2REX5, A0A0D2RFG9, A0A0D2TTQ1, A0A0D2VJ13 -> Mixed, incl. Toxin activity, and Protein PHYTOCHROME KINASE SUBSTRATE
A0A0D2QI30, A0A0D2R0G1, A0A0D2S711, A0A0D2SG54, A0A0D2TME6, A0A0D2U914 -> Mixed, incl. OST-HTH Associated domain, and Protein PHYTOCHROME KINASE SUBSTRATE
A0A0D2LXX5, A0A0D2NL14, A0A0D2QYU9, A0A0D2RB55, A0A0D2RN66, A0A0D2RT40, A0A0D2S150, A0A0D2T238, A0A0D2TVV6, A0A0D2UDK2, A0A0D2V2A1, A0A0D2VN64 -> Mixed, incl. Domain of unknown function DUF641, plant, and Positive regulation of heme biosynthetic process
A0A0D2NL14, A0A0D2RB55, A0A0D2RN66, A0A0D2S150, A0A0D2T238, A0A0D2TVV6, A0A0D2UDK2 -> Mixed, incl. Positive regulation of heme biosynthetic process, and Putative S-adenosyl-L-methionine-dependent methyltransferase
A0A0D2M9G3, A0A0D2MC29, A0A0D2MJK9, A0A0D2N827, A0A0D2P0Z5, A0A0D2PTK2, A0A0D2PWC4, A0A0D2QWQ2, A0A0D2R4C2, A0A0D2RIT1, A0A0D2S7W5, A0A0D2SS17, A0A0D2SZN2, A0A0D2TAF9, A0A0D2TEF2, A0A0D2TNX0, A0A0D2U3L0, A0A0D2U574, A0A0D2UCK5, A0A0D2UH25, A0A0D2UNC3, A0A0D2V2T5, A0A0D2VIF8, A0A0D2VIV6, A0A0D2VJ97, A0A0D2VUG3, A0A0D2W531 -> mRNA export from nucleus, and RNA helicase, DEAD-box type, Q motif
A0A0D2LS69, A0A0D2PKR0, A0A0D2PU41, A0A0D2SC46, A0A0D2SZN4, A0A0D2THE7 -> Mixed, incl. Alcohol dehydrogenase transcription factor Myb/SANT-like, and Domain of unknown function DUF4408
A0A0D2PBP3, A0A0D2QAX2, A0A0D2QCS0, A0A0D2SR75, A0A0D2U6I8, A0A0D2V0V5 -> Mixed, incl. Synthesis of glycosylphosphatidylinositol (GPI), and Tetratricopeptide repeats
A0A0D2M9G3, A0A0D2MJK9, A0A0D2N827, A0A0D2P0Z5, A0A0D2PTK2, A0A0D2PWC4, A0A0D2QWQ2, A0A0D2R4C2, A0A0D2RIT1, A0A0D2SS17, A0A0D2SZN2, A0A0D2TEF2, A0A0D2TNX0, A0A0D2U3L0, A0A0D2U574, A0A0D2UCK5, A0A0D2UH25, A0A0D2V2T5, A0A0D2VIF8, A0A0D2VIV6, A0A0D2VUG3 -> Mixed, incl. Chromatin target of PRMT1 protein, C-terminal, and Transcription export complex
Stv1, A0A0D2M137, A0A0D2MWH8, A0A0D2PIA3, A0A0D2PJP3, A0A0D2Q7K5, A0A0D2QPJ9, A0A0D2QPP5, A0A0D2R9C3, A0A0D2R9Y2, A0A0D2RAL8, A0A0D2RV67, A0A0D2RWB8, A0A0D2RWP5, A0A0D2SEI8, A0A0D2SUL9, A0A0D2SYX5, A0A0D2TBP3, A0A0D2TC33, A0A0D2TQK7, A0A0D2U6T6, A0A0D2U7P5, A0A0D2V2F2, A0A0D2V850 -> Mixed, incl. DM13 domain, and GT29-like superfamiliy
A0A0D2M137, A0A0D2MWH8, A0A0D2PJP3, A0A0D2Q7K5, A0A0D2R9C3, A0A0D2R9Y2, A0A0D2RAL8, A0A0D2RV67, A0A0D2SEI8, A0A0D2SUL9, A0A0D2TBP3, A0A0D2TC33, A0A0D2TQK7 -> Mixed, incl. DM13 domain, and Predicted membrane protein
A0A0D2MWH8, A0A0D2R9C3, A0A0D2R9Y2, A0A0D2RAL8, A0A0D2TQK7 -> Mixed, incl. DM13 domain, and Chloroplast rRNA processing
A0A0D2M9G3, A0A0D2MJK9, A0A0D2N827, A0A0D2P0Z5, A0A0D2PTK2, A0A0D2PWC4, A0A0D2QWQ2, A0A0D2R4C2, A0A0D2RIT1, A0A0D2TEF2, A0A0D2TNX0, A0A0D2U574, A0A0D2V2T5, A0A0D2VIF8, A0A0D2VIV6, A0A0D2VUG3 -> Chromatin target of PRMT1 protein, C-terminal, and Transcription export complex
Stv1, A0A0D2QPJ9, A0A0D2QPP5, A0A0D2RWB8, A0A0D2RWP5, A0A0D2U6T6, A0A0D2V2F2 -> GT29-like superfamiliy, and SAM-dependent methyltransferase DRM
A0A0D2NBM4, A0A0D2P143, A0A0D2P8G7, A0A0D2Q1V5, A0A0D2Q5B8, A0A0D2QHV1, A0A0D2QQU9, A0A0D2QU54, A0A0D2R751, A0A0D2RS51, A0A0D2RVJ4, A0A0D2SY13, A0A0D2T866, A0A0D2T9L8, A0A0D2TGA6, A0A0D2TH19, A0A0D2TI69, A0A0D2U0R5, A0A0D2U2I2, A0A0D2UGQ6, A0A0D2UL95 -> Mostly uncharacterized, incl. Sigma factor binding protein 1/2, and Peptidase of plants and bacteria
A0A0D2NBM4, A0A0D2P8G7, A0A0D2Q1V5, A0A0D2QQU9, A0A0D2QU54, A0A0D2R751, A0A0D2RVJ4, A0A0D2T866, A0A0D2T9L8, A0A0D2TGA6, A0A0D2TI69, A0A0D2UGQ6, A0A0D2UL95 -> Mixed, incl. Peptidase of plants and bacteria, and Plant lipid transfer protein / seed storage protein / trypsin-alpha amylase inhibitor domain family
A0A0D2NBM4, A0A0D2Q1V5, A0A0D2QU54, A0A0D2R751, A0A0D2T9L8 -> Mixed, incl. Plant lipid transfer protein / seed storage protein / trypsin-alpha amylase inhibitor domain family
A0A0D2M9G3, A0A0D2MJK9, A0A0D2N827, A0A0D2PTK2, A0A0D2QWQ2, A0A0D2R4C2, A0A0D2TNX0, A0A0D2U574, A0A0D2V2T5, A0A0D2VIV6, A0A0D2VUG3 -> Transcription export complex, and Chromatin target of PRMT1 protein, C-terminal
A0A0D2Q5B8, A0A0D2QHV1, A0A0D2SY13, A0A0D2TH19, A0A0D2U0R5, A0A0D2U2I2 -> Mixed, incl. Sigma factor binding protein 1/2, and PADRE domain
A0A0D2MS56, A0A0D2NIP0, A0A0D2PKT3, A0A0D2SRW6, A0A0D2TFM6, A0A0D2VGJ0 -> Mixed, incl. K-box region, and DNA binding domain
A0A0D2MJ07, A0A0D2N1Z2, A0A0D2N2A8, A0A0D2NDC7, A0A0D2QVT2, A0A0D2RCS8, A0A0D2RP25, A0A0D2RUK3, A0A0D2RV83, A0A0D2RZF9, A0A0D2S579, A0A0D2TG44, A0A0D2TX22, A0A0D2V7D9, A0A0D2V9Y6, A0A0D2W920 -> Mixed, incl. Cytochrome c oxidase subunit 5c, and CorA, transmembrane region
A0A0D2QVT2, A0A0D2RCS8, A0A0D2RP25, A0A0D2RUK3, A0A0D2RV83, A0A0D2S579, A0A0D2TG44, A0A0D2TX22, A0A0D2V7D9, A0A0D2V9Y6 -> Mixed, incl. CorA, transmembrane region, and Mitochondrial termination factor repeats
A0A0D2RV83, A0A0D2S579, A0A0D2TG44, A0A0D2TX22, A0A0D2V9Y6 -> Mixed, incl. CorA, transmembrane region, and Mitochondrial termination factor repeats
A0A0D2MJK9, A0A0D2PTK2, A0A0D2R4C2, A0A0D2TNX0, A0A0D2U574, A0A0D2VUG3 -> Transcription export complex
A0A0D2QVT2, A0A0D2RCS8, A0A0D2RP25, A0A0D2RUK3, A0A0D2V7D9 -> Mixed, incl. CorA, cytoplasmic domain
A0A0D2MJ07, A0A0D2N1Z2, A0A0D2N2A8, A0A0D2NDC7, A0A0D2RZF9, A0A0D2W920 -> Mixed, incl. Cytochrome c oxidase subunit 5c
A0A0D2NGU2, A0A0D2P506, A0A0D2PSY5, A0A0D2PU67, A0A0D2QC40, A0A0D2QS72, A0A0D2QU05, A0A0D2QWT3, A0A0D2R1X9, A0A0D2R712, A0A0D2RD92, A0A0D2TKM9, A0A0D2U2N4, A0A0D2VE83, A0A0D2VFZ9 -> Mixed, incl. Kelch repeat F-box protein SAGL1-like, and Protein of unknown function (DUF3537)
A0A0D2PU67, A0A0D2QS72, A0A0D2TKM9, A0A0D2U2N4, A0A0D2VFZ9 -> Mixed, incl. Protein of unknown function (DUF3537), and E3 ligase, CCCH-type zinc finger
A0A0D2P506, A0A0D2QC40, A0A0D2QU05, A0A0D2R712, A0A0D2RD92, A0A0D2VE83 -> Mixed, incl. Protein of unknown function (DUF1639), and Kelch repeat F-box protein SAGL1-like
A0A0D2MD06, A0A0D2MNE3, A0A0D2MRI2, A0A0D2N697, A0A0D2P4M7, A0A0D2P561, A0A0D2PKK9, A0A0D2Q0T7, A0A0D2Q5D1, A0A0D2QHV4, A0A0D2QZD1, A0A0D2RDP9, A0A0D2RFH7, A0A0D2RHA5, A0A0D2RTQ6, A0A0D2RVG8, A0A0D2RWI0, A0A0D2RZG0, A0A0D2S0J5, A0A0D2S1F8, A0A0D2S7G6, A0A0D2SFJ1, A0A0D2SIV5, A0A0D2SME2, A0A0D2SQ19, A0A0D2T299, A0A0D2T2L1, A0A0D2TA57, A0A0D2TKR0, A0A0D2TX98, A0A0D2TYC3, A0A0D2UFP1, A0A0D2UU23, A0A0D2UZI7, A0A0D2V088, A0A0D2V0G8, A0A0D2VJ16, A0A0D2VPC9, A0A0D2VUJ9, A0A0D2W2R6, B456_N0247001 -> Mixed, incl. Protein BLISTER, and Chloroplast mRNA processing
A0A0D2MNE3, A0A0D2MRI2, A0A0D2N697, A0A0D2P4M7, A0A0D2P561, A0A0D2PKK9, A0A0D2QZD1, A0A0D2RHA5, A0A0D2RTQ6, A0A0D2RVG8, A0A0D2RWI0, A0A0D2RZG0, A0A0D2S0J5, A0A0D2S1F8, A0A0D2S7G6, A0A0D2SFJ1, A0A0D2SME2, A0A0D2SQ19, A0A0D2T2L1, A0A0D2TA57, A0A0D2TX98, A0A0D2UFP1, A0A0D2UU23, A0A0D2VJ16, A0A0D2W2R6, B456_N0247001 -> Mixed, incl. Protein BLISTER, and F-box protein At5g39250-like
A0A0D2MRI2, A0A0D2P4M7, A0A0D2P561, A0A0D2QZD1, A0A0D2RHA5, A0A0D2RTQ6, A0A0D2RVG8, A0A0D2S7G6, A0A0D2SFJ1, A0A0D2SME2, A0A0D2SQ19, A0A0D2TA57, A0A0D2W2R6, B456_N0247001 -> Mixed, incl. Protein BLISTER, and F-box protein At5g39250-like
A0A0D2P561, A0A0D2RHA5, A0A0D2S7G6, A0A0D2SFJ1, A0A0D2SME2, B456_N0247001 -> Mixed, incl. F-box protein At5g39250-like, and Protein of unknown function DUF6699
A0A0D2RZG0, A0A0D2S0J5, A0A0D2S1F8, A0A0D2T2L1, A0A0D2TX98, A0A0D2UFP1, A0A0D2UU23, A0A0D2VJ16 -> Mixed, incl. Myosin II binding, and Protein BLISTER
A0A0D2MD06, A0A0D2Q0T7, A0A0D2RDP9, A0A0D2SIV5, A0A0D2TKR0, A0A0D2TYC3, A0A0D2UZI7, A0A0D2V088, A0A0D2V0G8, A0A0D2VUJ9 -> Mixed, incl. Chloroplast mRNA processing, and RNA polymerase I transcription regulator complex
A0A0D2Q0T7, A0A0D2SIV5, A0A0D2TKR0, A0A0D2TYC3, A0A0D2UZI7 -> RNA polymerase I transcription regulator complex, and Chloroplast mRNA processing
A0A0D2MD06, A0A0D2RDP9, A0A0D2V088, A0A0D2V0G8, A0A0D2VUJ9 -> Mixed, incl. Vacuolar protein sorting-associated protein 13, DH-like domain, and LETM1/MDM38-like
A0A0D2NT30, A0A0D2QH06, A0A0D2T2C1, A0A0D2T2M7, A0A0D2TF59, A0A0D2VAJ3 -> Mixed, incl. Protein CbbY-like, and DNA repair RAD52-like protein
A0A0D2MBL8, A0A0D2MKS4, A0A0D2PA15, A0A0D2PR44, A0A0D2QBZ3, A0A0D2QVA0, A0A0D2R9Y0, A0A0D2S119, A0A0D2T8L5, A0A0D2TNH5, A0A0D2V4K3, A0A0D2VE56, A0A0D2VQ67 -> Protein FLUORESCENT IN BLUE LIGHT, and Positive regulation of heme biosynthetic process
A0A0D2MBL8, A0A0D2MKS4, A0A0D2PR44, A0A0D2QVA0, A0A0D2S119, A0A0D2TNH5, A0A0D2V4K3, A0A0D2VE56 -> Protein FLUORESCENT IN BLUE LIGHT, and Positive regulation of heme biosynthetic process
